L-histidine degradation into L-glutamate in Marinicauda algicola

Class: Amino-acid degradation. Proteins placed by automatic annotation (unreviewed entries).

Sub-pathway: N-formimidoyl-L-glutamate from L-histidine
Step 1 of 3: histidine ammonia-lyase (EC 4.3.1.3). Genes: hutH (E5163_14655, A0A4S2GWZ1)
  L-histidine = trans-urocanate + NH4(+) [RHEA:21232]
Step 2 of 3: urocanate hydratase (EC 4.2.1.49). Genes: hutU (E5163_14660, A0A4S2GXT3)
  4-imidazolone-5-propanoate = trans-urocanate + H2O [RHEA:13101]
Step 3 of 3: imidazolonepropionase (EC 3.5.2.7). Genes: hutI (E5163_14665, A0A4S2GY20)
  4-imidazolone-5-propanoate + H2O = N-formimidoyl-L-glutamate [RHEA:23660]
